CTP biosynthesis via de novo pathway in Ostreococcus tauri

Class: Pyrimidine metabolism. Proteins placed by automatic annotation (unreviewed entries).

Sub-pathway: CTP from UDP
Step 2 of 2: CTP synthase (glutamine hydrolyzing) (EC 6.3.4.2). Genes: OT_ostta01g03600 (A0A090N2R8)
  UTP + L-glutamine + ATP + H2O = CTP + L-glutamate + ADP + phosphate + 2 H(+) [RHEA:26426]

Not placed at a step:
Other members. Genes: OT_ostta16g01780 (A0A096P810)
